One subsystem of EMBL GEMs Devosia limi DSM 17137, a genome-scale metabolic model of Devosia limi DSM 17137: 3 reactions and 3 genes.
The model file names no subsystems; reactions are grouped by the subsystem or pathway that their identifiers have in BiGG, VMH, KEGG or MetaCyc, so a group may be only a fragment of its pathway.

- ATP + Bicarbonate + Pyruvate => ADP + H+ + Oxaloacetate + Phosphate in the cytosol. Pyruvate carboxylase (EC 6.4.1.1), encoded by WP_046134580.1.
- NAD+ + Dihydrolipoamide => H+ + NADH + Lipoamide in the cytosol. Pyruvate dehydrogenase (dihydrolipoamide dehydrogenase) reversible (EC 1.8.1.4), encoded by WP_046135369.1.
- 2-Oxoglutarate + H+ + Lipoamide <=> CO2 + S Succinyldihydrolipoamide in the cytosol. Oxoglutarate dehydrogenase (lipoamide) (EC 1.2.4.2), encoded by WP_046135364.1.

Subsystem: TCA cycle